Methanofuran biosynthesis in Methanococcoides methylutens

Class: Cofactor biosynthesis. Proteins placed by automatic annotation (unreviewed entries).

Member: aspartate 1-decarboxylase (EC 4.1.1.11); tyrosine decarboxylase (EC 4.1.1.25). Genes: mfnA (LI82_12445, A0A099T2P7)
  L-aspartate + H(+) = beta-alanine + CO2 [RHEA:19497]
  L-tyrosine + H(+) = tyramine + CO2 [RHEA:14345]
Member: (5-formylfuran-3-yl)methyl phosphate synthase (EC 4.2.3.153). Genes: mfnB (LI82_12150, A0A099T2N7)
  2 D-glyceraldehyde 3-phosphate = 4-(hydroxymethyl)-2-furancarboxaldehyde phosphate + phosphate + 2 H2O [RHEA:43536]
